A KEGG organism pathway
Organism: Rhizobium lusitanum (Prokaryotes > Bacteria > Alphaproteobacteria > Rhizobium)
Derived from the reference map by orthology, which does not show that the pathway is active here.

[Genes]
  fliE (HB780_28990): flagellar hook-basal body complex protein FliE [K02408]
  fliF (HB780_28920): flagellar M-ring protein FliF [K02409]
  fliG (HB780_28945): flagellar motor switch protein FliG [K02410]
  fliI (HB780_28970): flagellar protein export ATPase FliI [K02412; EC 7.4.2.8]
  HB780_29020: flagellar basal body-associated FliL family protein [K02415]
  HB780_28955: flagellar motor switch protein FliM [K02416]
  fliN (HB780_28950): flagellar motor switch protein FliN [K02417]
  fliP (HB780_29025): flagellar type III secretion system pore protein FliP [K02419]
  fliQ (HB780_29125): flagellar biosynthetic protein FliQ [K02420]
  fliR (HB780_29135): flagellar type III secretion system protein FliR [K02421]
  flhA (HB780_29130): flagellar biosynthesis protein FlhA [K02400]
  flhB (HB780_28940): flagellar biosynthesis protein FlhB [K02401]
  flgA (HB780_29000): flagellar basal body P-ring formation protein FlgA [K02386]
  flgB (HB780_28980): flagellar basal body rod protein FlgB [K02387]
  flgC (HB780_28985): flagellar basal body rod protein FlgC [K02388]
  flgD (HB780_29120): flagellar hook assembly protein FlgD [K02389]
  HB780_29095: flagellar hook protein FlgE [K02390]
  flgF (HB780_28965): flagellar basal-body rod protein FlgF [K02391]
  flgG (HB780_28995): flagellar basal-body rod protein FlgG [K02392]
  HB780_29015: flagellar basal body L-ring protein FlgH [K02393]
  HB780_29005: flagellar basal body P-ring protein FlgI [K02394]
  HB780_29145: rod-binding protein [K02395]
  flgK (HB780_29100): flagellar hook-associated protein FlgK [K02396]
  HB780_29105: flagellar hook-associated family protein [K02397]
  HB780_17855: flagellin

Name of this pathway: Flagellar assembly - Rhizobium lusitanum
KEGG pathway rls02040
Class: Cellular Processes > Cell motility
